L-tyrosine degradation I

Organism: Anacardium occidentale
Source: CashewCyc enzyme list, placed on PMN pathways by enzyme name (computationally predicted pathway/genome database)

Identifier: TYRFUMCAT-PWY
Synonyms: tyrosine fumarate catabolism
Pathway class: L-tyrosine Degradation
Evidence in the reference record: computational

Summary (from the reference record of this pathway):
This pathway of L-tyrosine degradation has been characterized in mammals, some bacteria, and the fungi Aspergillus nidulans and Aspergillus fumigatus [PMID 9734339, 7568087, 15262943, 19028908] and reviewed in [PMID 15581571] and [PMID 11567547]. L-Phenylalanine degradation shares this pathway after its initial hydroxylation to L-tyrosine (see MetaCyc pathway L-phenylalanine degradation I (aerobic)). Aspergillus nidulans also degrades phenylacetate via 2-hydroxyphenylacetate to homogentisate using this pathway [PMID 7673153]. The pathway ends in intermediates of central metabolism, as indicated by the pathway links. Deficiencies of enzymes in this pathway have been associated with several human genetic disorders (as indicated in the comments for the individual enzymes in this pathway). Homogentisate is a central intermediate. In addition to being further catabolized, it can also be a biosynthetic precursor for melanins (in [PMID 8071207]), and is used by higher plants in the biosynthesis of plastoquinone and tocopherols (in [PMID 15157070] and reviewed in [PMID 15581571]) (see MetaCyc pathways plastoquinol-9 biosynthesis I and vitamin E biosynthesis (tocopherols)).

This pathway does not occur in Escherichia coli and Salmonella, which cannot utilize L-tyrosine as a carbon and energy source (McFall, E. and Newman E. G. in [Neidhardt87]). The pathway is also lacking in the yeast Saccharomyces cerevisiae which uses a limited number of carbon sources for growth, but can use most amino acids as sole nitrogen source (in [PMID 15933030]) (see MetaCyc pathways L-phenylalanine degradation II (anaerobic) and L-phenylalanine degradation III).

A variation of this pathway has been reported in some Gram positive bacteria that can degrade L-tyrosine via 2,5-dihydroxyphenylacetate (homoprotocatechuate), rather than homogentisate, to pyruvate and succinate [PMID 931949, 20216]. Another variation has been shown in the gram positive bacterium Nocardia sp. 239 which can degrade L-tyrosine to homogentisate via p-hydroxyphenylpyruvate, p-hydroxyphenylacetaldehyde, and p-hydroxyphenylacetate. D- and L-phenylalanine were similarly degraded by this organism via the corresponding non-hydroxylated compounds [deBoer88a]. There is also evidence that the yeast Yarrowia lipolytica can degrade tyrosine to homogentisate through these intermediates [PMID 11472920]. Among the archaea, however, there is little information regarding aromatic amino acid degradation, even in the well studied hyperthermophile Pyrococcus furiosus (in [PMID 15803651]), although a preliminary pathway has been proposed [PMID 8206994].

Reaction steps:
1. L-tyrosine + 2-oxoglutarate <=> 3-(4-hydroxyphenyl)pyruvate + L-glutamate (EC 2.6.1.1, 2.6.1.57, 2.6.1.5, 2.6.1.27; TYROSINE-AMINOTRANSFERASE-RXN)
   enzyme: tyrosine aminotransferase, encoded by Anaoc.0014s0603, Anaoc.0014s0604, Anaoc.0014s0606, Anaoc.0014s0602, Anaoc.0014s0601, Anaoc.0007s0759, Anaoc.0003s0833, Anaoc.0003s0834, Anaoc.0001s2181, Anaoc.0002s0377, Anaoc.0018s0348, Anaoc.1296s0003
2. 3-(4-hydroxyphenyl)pyruvate + dioxygen => CO2 + homogentisate (EC 1.13.11.27; 4-HYDROXYPHENYLPYRUVATE-DIOXYGENASE-RXN)
   enzyme: 4-hydroxyphenylpyruvate dioxygenase, encoded by Anaoc.0006s1204
3. dioxygen + homogentisate => H+ + 4-maleyl-acetoacetate (EC 1.13.11.5; HOMOGENTISATE-12-DIOXYGENASE-RXN)
   enzyme: homogentisate oxygenase, encoded by Anaoc.0001s2161
4. 4-maleyl-acetoacetate => 4-fumaryl-acetoacetate (EC 5.2.1.2; MALEYLACETOACETATE-ISOMERASE-RXN)
   no enzyme is linked to this step in the database
5. 4-fumaryl-acetoacetate + H2O => fumarate + acetoacetate + H+ (EC 3.7.1.2; FUMARYLACETOACETASE-RXN)
   enzyme: fumarylacetoacetate hydrolase, encoded by Anaoc.0016s0073

Genes (15): Anaoc.0014s0603, Anaoc.0014s0604, Anaoc.0014s0606, Anaoc.0014s0602, Anaoc.0014s0601, Anaoc.0007s0759, Anaoc.0003s0833, Anaoc.0003s0834, Anaoc.0001s2181, Anaoc.0002s0377, Anaoc.0018s0348, Anaoc.1296s0003, Anaoc.0006s1204, Anaoc.0001s2161, Anaoc.0016s0073
